Cell Envelope Biosynthesis in Paeniglutamicibacter antarcticus W2
Subsystem of EMBL GEMs Paeniglutamicibacter antarcticus W2, a genome-scale metabolic model of Paeniglutamicibacter antarcticus W2. It holds 94 reactions and 39 genes.
The model file names no subsystems; reactions are grouped by the subsystem or pathway that their identifiers have in BiGG, VMH, KEGG or MetaCyc, so a group may be only a fragment of its pathway.

1. 3-oxoacyl-[acyl-carrier-protein] reductase (n-C4:0), EC 1.1.1.100
   Acetoacetyl-ACP + H+ + Nicotinamide adenine dinucleotide phosphate - reduced ⇌ (3R)-3-Hydroxyacyl-[acyl-carrier protein] + Nicotinamide adenine dinucleotide phosphate  (cytosol)
   Genes: WP_068732327.1 or WP_068732681.1 or WP_068732829.1 or WP_084382150.1

2. 3-hydroxyacyl-[acyl-carrier-protein] dehydratase (n-C4:0), EC 4.2.1.58
   (3R)-3-Hydroxyacyl-[acyl-carrier protein] → But-2-enoyl-[acyl-carrier protein] + H2O  (cytosol)

3. Enoyl-[acyl-carrier-protein] reductase (NADH) (n-C4:0), EC 2.3.1.-
   But-2-enoyl-[acyl-carrier protein] + H+ + Nicotinamide adenine dinucleotide - reduced → Butyryl-ACP (n-C4:0ACP) + Nicotinamide adenine dinucleotide  (cytosol)
   Genes: WP_068735420.1

4. 3-oxoacyl-[acyl-carrier-protein] synthase (n-C6:0), EC 2.3.1.86
   Butyryl-ACP (n-C4:0ACP) + H+ + Malonyl-[acyl-carrier protein] → 3-Oxohexanoyl-[acyl-carrier protein] + Acyl carrier protein + CO2  (cytosol)
   Genes: WP_068733193.1 or WP_068737988.1

5. 3-oxoacyl-[acyl-carrier-protein] reductase (n-C6:0), EC 2.3.1.86
   3-Oxohexanoyl-[acyl-carrier protein] + H+ + Nicotinamide adenine dinucleotide phosphate - reduced ⇌ (R)-3-Hydroxyhexanoyl-[acyl-carrier protein] + Nicotinamide adenine dinucleotide phosphate  (cytosol)
   Genes: WP_068732327.1 or WP_068732681.1 or WP_068732829.1 or WP_084382150.1

6. 3-hydroxyacyl-[acyl-carrier-protein] dehydratase (n-C6:0), EC 4.2.1.59
   (R)-3-Hydroxyhexanoyl-[acyl-carrier protein] → H2O + Trans-Hex-2-enoyl-[acyl-carrier protein]  (cytosol)

7. Enoyl-[acyl-carrier-protein] reductase (NADH) (n-C6:0), EC 2.3.1.-
   H+ + Nicotinamide adenine dinucleotide - reduced + Trans-Hex-2-enoyl-[acyl-carrier protein] → Hexanoyl-ACP (n-C6:0ACP) + Nicotinamide adenine dinucleotide  (cytosol)
   Genes: WP_068735420.1

8. 3-oxoacyl-[acyl-carrier-protein] synthase (n-C8:0), EC 2.3.1.86
   H+ + Hexanoyl-ACP (n-C6:0ACP) + Malonyl-[acyl-carrier protein] → 3-Oxooctanoyl-[acyl-carrier protein] + Acyl carrier protein + CO2  (cytosol)
   Genes: WP_068733193.1 or WP_068737988.1

9. 3-oxoacyl-[acyl-carrier-protein] reductase (n-C8:0), EC 2.3.1.86
   3-Oxooctanoyl-[acyl-carrier protein] + H+ + Nicotinamide adenine dinucleotide phosphate - reduced ⇌ (R)-3-Hydroxyoctanoyl-[acyl-carrier protein] + Nicotinamide adenine dinucleotide phosphate  (cytosol)
   Genes: WP_068732327.1 or WP_068732681.1 or WP_068732829.1 or WP_084382150.1

10. Acyl-[acyl-carrier-protein] synthetase (n-C14:0), EC 6.2.1.20
   Acyl carrier protein + ATP + Tetradecanoate (n-C14:0) → AMP + Myristoyl-ACP (n-C14:0ACP) + Diphosphate  (cytosol)
   Genes: WP_084382374.1

11. 3-oxoacyl-[acyl-carrier-protein] synthase (n-C16:0), EC 2.3.1.86
   H+ + Malonyl-[acyl-carrier protein] + Myristoyl-ACP (n-C14:0ACP) → 3-Oxohexadecanoyl-[acyl-carrier protein] + Acyl carrier protein + CO2  (cytosol)
   Genes: WP_068733193.1 or WP_068737988.1

12. 3-oxoacyl-[acyl-carrier-protein] reductase (n-C16:0), EC 2.3.1.86
   3-Oxohexadecanoyl-[acyl-carrier protein] + H+ + Nicotinamide adenine dinucleotide phosphate - reduced ⇌ R-3-hydroxypalmitoyl-[acyl-carrier protein] + Nicotinamide adenine dinucleotide phosphate  (cytosol)
   Genes: WP_068732327.1 or WP_068732681.1 or WP_068732829.1 or WP_084382150.1

13. 3-hydroxyacyl-[acyl-carrier-protein] dehydratase (n-C16:0), EC 4.2.1.59
   R-3-hydroxypalmitoyl-[acyl-carrier protein] → H2O + Trans-Hexadec-2-enoyl-[acyl-carrier protein]  (cytosol)

14. Enoyl-[acyl-carrier-protein] reductase (NADH) (n-C16:0), EC 1.3.1.9
   H+ + Nicotinamide adenine dinucleotide - reduced + Trans-Hexadec-2-enoyl-[acyl-carrier protein] → Nicotinamide adenine dinucleotide + Palmitoyl-ACP (n-C16:0ACP)  (cytosol)
   Genes: WP_068735420.1

15. 3-oxoacyl-[acyl-carrier-protein] synthase (n-C18:0), EC 2.3.1.41
   H+ + Malonyl-[acyl-carrier protein] + Palmitoyl-ACP (n-C16:0ACP) → 3-Oxooctadecanoyl-[acyl-carrier protein] + Acyl carrier protein + CO2  (cytosol)
   Genes: WP_068733193.1 or WP_068737988.1

16. 3-oxoacyl-[acyl-carrier-protein] reductase (n-C18:0), EC 1.1.1.100
   3-Oxooctadecanoyl-[acyl-carrier protein] + H+ + Nicotinamide adenine dinucleotide phosphate - reduced ⇌ (R)-3-Hydroxyoctadecanoyl-[acyl-carrier protein] + Nicotinamide adenine dinucleotide phosphate  (cytosol)
   Genes: WP_068732327.1 or WP_068732681.1 or WP_068732829.1 or WP_084382150.1

17. 3-hydroxyacyl-[acyl-carrier-protein] dehydratase (n-C18:0), EC 4.2.1.61
   (R)-3-Hydroxyoctadecanoyl-[acyl-carrier protein] → H2O + Trans-octadec-2-enoyl-[acyl-carrier protein]  (cytosol)

18. Enoyl-[acyl-carrier-protein] reductase (NADH) (n-C18:0), EC 1.3.1.9
   H+ + Nicotinamide adenine dinucleotide - reduced + Trans-octadec-2-enoyl-[acyl-carrier protein] → Nicotinamide adenine dinucleotide + Octadecanoyl-ACP (n-C18:0ACP)  (cytosol)
   Genes: WP_068735420.1

19. Acyl-[acyl-carrier-protein] synthetase  (n-C14:1), EC 6.2.1.20
   Acyl carrier protein + ATP + Tetradecenoate (n-C14:1) → AMP + Diphosphate + Cis-tetradec-7-enoyl-[acyl-carrier protein] (n-C14:1)  (cytosol)
   Genes: WP_084382374.1

20. 3-oxoacyl-[acyl-carrier-protein] synthase (n-C16:1), EC 2.3.1.41
   H+ + Malonyl-[acyl-carrier protein] + Cis-tetradec-7-enoyl-[acyl-carrier protein] (n-C14:1) → 3-oxo-cis-palm-9-eoyl-[acyl-carrier protein] + Acyl carrier protein + CO2  (cytosol)
   Genes: WP_068733193.1 or WP_068737988.1

21. 3-oxoacyl-[acyl-carrier-protein] reductase (n-C16:1), EC 1.1.1.100
   3-oxo-cis-palm-9-eoyl-[acyl-carrier protein] + H+ + Nicotinamide adenine dinucleotide phosphate - reduced → (R)-3-hydroxy-cis-palm-9-eoyl-[acyl-carrier protein] + Nicotinamide adenine dinucleotide phosphate  (cytosol)
   Genes: WP_068732327.1 or WP_068732681.1 or WP_068732829.1 or WP_084382150.1

22. 3-hydroxyacyl-[acyl-carrier-protein] dehydratase (n-C16:1), EC 4.2.1.61
   (R)-3-hydroxy-cis-palm-9-eoyl-[acyl-carrier protein] → H2O + Trans-3-cis-9-palmitoleoyl-[acyl-carrier protein]  (cytosol)

23. Enoyl-[acyl-carrier-protein] reductase (NADH) (n-C16:1), EC 1.3.1.9
   H+ + Nicotinamide adenine dinucleotide - reduced + Trans-3-cis-9-palmitoleoyl-[acyl-carrier protein] → Cis-hexadec-9-enoyl-[acyl-carrier protein] (n-C16:1) + Nicotinamide adenine dinucleotide  (cytosol)
   Genes: WP_068735420.1

24. 3-oxoacyl-[acyl-carrier-protein] synthase (n-C18:1), EC 2.3.1.179
   H+ + Cis-hexadec-9-enoyl-[acyl-carrier protein] (n-C16:1) + Malonyl-[acyl-carrier protein] → 3-oxo-cis-vacc-11-enoyl-[acyl-carrier protein] + Acyl carrier protein + CO2  (cytosol)
   Genes: WP_068733193.1 or WP_068737988.1

25. 3-oxoacyl-[acyl-carrier-protein] reductase (n-C18:1), EC 1.1.1.100
   3-oxo-cis-vacc-11-enoyl-[acyl-carrier protein] + H+ + Nicotinamide adenine dinucleotide phosphate - reduced → (R)-3-hydroxy-cis-vacc-11-enoyl-[acyl-carrier protein] + Nicotinamide adenine dinucleotide phosphate  (cytosol)
   Genes: WP_068732327.1 or WP_068732681.1 or WP_068732829.1 or WP_084382150.1

26. 3-hydroxyacyl-[acyl-carrier-protein] dehydratase (n-C18:1), EC 4.2.1.61
   (R)-3-hydroxy-cis-vacc-11-enoyl-[acyl-carrier protein] → H2O + Trans-3-cis-11-vacceoyl-[acyl-carrier protein]  (cytosol)

27. Enoyl-[acyl-carrier-protein] reductase (NADH) (n-C18:1), EC 1.3.1.9
   H+ + Nicotinamide adenine dinucleotide - reduced + Trans-3-cis-11-vacceoyl-[acyl-carrier protein] → Nicotinamide adenine dinucleotide + Cis-octadec-11-enoyl-[acyl-carrier protein] (n-C18:1)  (cytosol)
   Genes: WP_068735420.1

28. Acyl-[acyl-carrier-protein] synthetase  (n-C16:0), EC 6.2.1.20
   Acyl carrier protein + ATP + Hexadecanoate (n-C16:0) → AMP + Palmitoyl-ACP (n-C16:0ACP) + Diphosphate  (cytosol)
   Genes: WP_084382374.1

29. Acyl-[acyl-carrier-protein] synthetase  (n-C16:1)
   Acyl carrier protein + ATP + Hexadecenoate (n-C16:1) → AMP + Cis-hexadec-9-enoyl-[acyl-carrier protein] (n-C16:1) + Diphosphate  (cytosol)
   Genes: WP_084382374.1

30. Acyl-[acyl-carrier-protein] synthetase  (n-C18:1)
   Acyl carrier protein + ATP + Octadecenoate (n-C18:1) → AMP + Cis-octadec-11-enoyl-[acyl-carrier protein] (n-C18:1) + Diphosphate  (cytosol)
   Genes: WP_084382374.1

31. Acyl-[acyl-carrier-protein] synthetase  (n-C18:0), EC 6.2.1.20
   Acyl carrier protein + ATP + Octadecanoate (n-C18:0) → AMP + Octadecanoyl-ACP (n-C18:0ACP) + Diphosphate  (cytosol)
   Genes: WP_084382374.1

32. Acyl-[acyl-carrier-protein] synthetase  (n-C12:0), EC 6.2.1.
   Acyl carrier protein + ATP + Dodecanoate (n-C12:0) → AMP + Dodecanoyl-ACP (n-C12:0ACP) + Diphosphate  (cytosol)
   Genes: WP_084382374.1

33. 3-oxoacyl-[acyl-carrier-protein] synthase (n-C14:0), EC 2.3.1.86
   Dodecanoyl-ACP (n-C12:0ACP) + H+ + Malonyl-[acyl-carrier protein] → 3-Oxotetradecanoyl-[acyl-carrier protein] + Acyl carrier protein + CO2  (cytosol)
   Genes: WP_068733193.1 or WP_068737988.1

34. 3-oxoacyl-[acyl-carrier-protein] reductase (n-C14:0), EC 2.3.1.86
   3-Oxotetradecanoyl-[acyl-carrier protein] + H+ + Nicotinamide adenine dinucleotide phosphate - reduced ⇌ (R)-3-Hydroxytetradecanoyl-[acyl-carrier protein] + Nicotinamide adenine dinucleotide phosphate  (cytosol)
   Genes: WP_068732327.1 or WP_068732681.1 or WP_068732829.1 or WP_084382150.1

35. Acyl-[acyl-carrier-protein] synthetase  (n-C10:0), EC 6.2.1.20
   Acyl carrier protein + ATP + Decanoate (n-C10:0) → AMP + Decanoyl-ACP (n-C10:0ACP) + Diphosphate  (cytosol)
   Genes: WP_084382374.1

36. 3-oxoacyl-[acyl-carrier-protein] synthase (n-C12:0), EC 2.3.1.86
   Decanoyl-ACP (n-C10:0ACP) + H+ + Malonyl-[acyl-carrier protein] → 3-Oxododecanoyl-[acyl-carrier protein] + Acyl carrier protein + CO2  (cytosol)
   Genes: WP_068733193.1 or WP_068737988.1

37. 3-oxoacyl-[acyl-carrier-protein] reductase (n-C12:0), EC 2.3.1.86
   3-Oxododecanoyl-[acyl-carrier protein] + H+ + Nicotinamide adenine dinucleotide phosphate - reduced ⇌ (R)-3-Hydroxydodecanoyl-[acyl-carrier protein] + Nicotinamide adenine dinucleotide phosphate  (cytosol)
   Genes: WP_068732327.1 or WP_068732681.1 or WP_068732829.1 or WP_084382150.1

38. Acyl-[acyl-carrier-protein] synthetase  (n-C8:0), EC 6.2.1.
   Acyl carrier protein + ATP + Octanoate (n-C8:0) → AMP + Octanoyl-ACP (n-C8:0ACP) + Diphosphate  (cytosol)
   Genes: WP_084382374.1

39. 3-oxoacyl-[acyl-carrier-protein] synthase (n-C10:0), EC 2.3.1.86
   H+ + Malonyl-[acyl-carrier protein] + Octanoyl-ACP (n-C8:0ACP) → 3-Oxodecanoyl-[acyl-carrier protein] + Acyl carrier protein + CO2  (cytosol)
   Genes: WP_068733193.1 or WP_068737988.1

40. 3-oxoacyl-[acyl-carrier-protein] reductase (n-C10:0), EC 2.3.1.86
   3-Oxodecanoyl-[acyl-carrier protein] + H+ + Nicotinamide adenine dinucleotide phosphate - reduced ⇌ (R)-3-Hydroxydecanoyl-[acyl-carrier protein] + Nicotinamide adenine dinucleotide phosphate  (cytosol)
   Genes: WP_068732327.1 or WP_068732681.1 or WP_068732829.1 or WP_084382150.1

41. 3-hydroxyacyl-[acyl-carrier-protein] dehydratase (n-C10:0), EC 4.2.1.59
   (R)-3-Hydroxydecanoyl-[acyl-carrier protein] → H2O + Trans-Dec-2-enoyl-[acyl-carrier protein]  (cytosol)

42. Enoyl-[acyl-carrier-protein] reductase (NADH) (n-C10:0), EC 2.3.1.-
   H+ + Nicotinamide adenine dinucleotide - reduced + Trans-Dec-2-enoyl-[acyl-carrier protein] → Decanoyl-ACP (n-C10:0ACP) + Nicotinamide adenine dinucleotide  (cytosol)
   Genes: WP_068735420.1

43. Trans-2-decenoyl-ACP isomerase
   Trans-Dec-2-enoyl-[acyl-carrier protein] ⇌ Cis-dec-3-enoyl-[acyl-carrier protein] (n-C10:1)  (cytosol)

44. 3-oxoacyl-[acyl-carrier-protein] synthase (n-C12:1), EC 2.3.1.41
   Cis-dec-3-enoyl-[acyl-carrier protein] (n-C10:1) + H+ + Malonyl-[acyl-carrier protein] → 3-oxo-cis-dodec-5-enoyl-[acyl-carrier protein] + Acyl carrier protein + CO2  (cytosol)
   Genes: WP_068733193.1 or WP_068737988.1

45. 3-oxoacyl-[acyl-carrier-protein] reductase (n-C12:1), EC 1.1.1.100
   3-oxo-cis-dodec-5-enoyl-[acyl-carrier protein] + H+ + Nicotinamide adenine dinucleotide phosphate - reduced → (R)-3-hydroxy-cis-dodec-5-enoyl-[acyl-carrier protein] + Nicotinamide adenine dinucleotide phosphate  (cytosol)
   Genes: WP_068732327.1 or WP_068732681.1 or WP_068732829.1 or WP_084382150.1

46. 3-hydroxyacyl-[acyl-carrier-protein] dehydratase (n-C12:1), EC 4.2.1.61
   (R)-3-hydroxy-cis-dodec-5-enoyl-[acyl-carrier protein] → H2O + Trans-3-cis-5-dodecenoyl-[acyl-carrier protein]  (cytosol)

47. Enoyl-[acyl-carrier-protein] reductase (NADH) (n-C12:1), EC 1.3.1.9
   H+ + Nicotinamide adenine dinucleotide - reduced + Trans-3-cis-5-dodecenoyl-[acyl-carrier protein] → Cis-dodec-5-enoyl-[acyl-carrier protein] (n-C12:1) + Nicotinamide adenine dinucleotide  (cytosol)
   Genes: WP_068735420.1

48. 3-oxoacyl-[acyl-carrier-protein] synthase (n-C14:1), EC 2.3.1.41
   Cis-dodec-5-enoyl-[acyl-carrier protein] (n-C12:1) + H+ + Malonyl-[acyl-carrier protein] → 3-oxo-cis-myristol-7-eoyl-[acyl-carrier protein] + Acyl carrier protein + CO2  (cytosol)
   Genes: WP_068733193.1 or WP_068737988.1

49. 3-oxoacyl-[acyl-carrier-protein] reductase (n-C14:1), EC 1.1.1.100
   3-oxo-cis-myristol-7-eoyl-[acyl-carrier protein] + H+ + Nicotinamide adenine dinucleotide phosphate - reduced → (R)-3-hydroxy-cis-myristol-7-eoyl-[acyl-carrier protein] + Nicotinamide adenine dinucleotide phosphate  (cytosol)
   Genes: WP_068732327.1 or WP_068732681.1 or WP_068732829.1 or WP_084382150.1

50. 3-hydroxyacyl-[acyl-carrier-protein] dehydratase (n-C14:1), EC 4.2.1.61
   (R)-3-hydroxy-cis-myristol-7-eoyl-[acyl-carrier protein] → H2O + Trans-3-cis-7-myristoleoyl-[acyl-carrier protein]  (cytosol)

51. Enoyl-[acyl-carrier-protein] reductase (NADH) (n-C14:1), EC 1.3.1.9
   H+ + Nicotinamide adenine dinucleotide - reduced + Trans-3-cis-7-myristoleoyl-[acyl-carrier protein] → Nicotinamide adenine dinucleotide + Cis-tetradec-7-enoyl-[acyl-carrier protein] (n-C14:1)  (cytosol)
   Genes: WP_068735420.1

52. D-alanine-D-alanine ligase (reversible), EC 6.3.2.4
   2 D-Alanine + ATP ⇌ ADP + D-Alanyl-D-alanine + H+ + Phosphate  (cytosol)
   Genes: WP_068733377.1

53. UDP-N-acetylmuramoyl-L-alanyl-D-glutamyl-meso-2,6-diaminopimeloyl-D-alanyl-D-alanine synthetase, EC 6.3.2.10
   D-Alanyl-D-alanine + ATP + UDP-N-acetylmuramoyl-L-alanyl-D-gamma-glutamyl-meso-2,6-diaminopimelate → ADP + H+ + Phosphate + UDP-N-acetylmuramoyl-L-alanyl-D-glutamyl-meso-2,6-diaminopimeloyl-D-alanyl-D-alanine  (cytosol)
   Genes: WP_068736411.1

54. Phospho-N-acetylmuramoyl-pentapeptide-transferase (meso-2,6-diaminopimelate), EC 2.7.8.13
   Undecaprenyl phosphate + UDP-N-acetylmuramoyl-L-alanyl-D-glutamyl-meso-2,6-diaminopimeloyl-D-alanyl-D-alanine → Undecaprenyl-diphospho-N-acetylmuramoyl-L-alanyl-D-glutamyl-meso-2,6-diaminopimeloyl-D-alanyl-D-alanine + UMP  (cytosol)
   Genes: WP_068736409.1

55. UDP-N-acetylglucosamine-N-acetylmuramyl-(pentapeptide)pyrophosphoryl-undecaprenol N-acetylglucosamine transferase, EC 2.4.1.227
   UDP-N-acetyl-D-glucosamine + Undecaprenyl-diphospho-N-acetylmuramoyl-L-alanyl-D-glutamyl-meso-2,6-diaminopimeloyl-D-alanyl-D-alanine → H+ + Undecaprenyl-diphospho-N-acetylmuramoyl-(N-acetylglucosamine)-L-ala-D-glu-meso-2,6-diaminopimeloyl-D-ala-D-ala + UDP  (cytosol)
   Genes: WP_068736404.1 or WP_068737976.1

56. Fatty-acid-CoA ligase (decanoate transport via vectoral Co-A coupling)
   ATP [cytosol] + Coenzyme A [cytosol] + Decanoate (n-C10:0) [periplasm] + H+ [periplasm] → AMP [cytosol] + Decanoyl-CoA (n-C10:0CoA) [cytosol] + H+ [cytosol] + Diphosphate [cytosol]
   Genes: WP_068731824.1 or WP_068736825.1 or WP_068737239.1 or WP_068737270.1 or WP_084382187.1 or WP_084382316.1

57. Fatty-acid-CoA thioesterase (decanoate), EC 3.1.2.2
   Decanoyl-CoA (n-C10:0CoA) + H2O → Coenzyme A + Decanoate (n-C10:0) + H+  (cytosol)
   Genes: WP_068733930.1 or WP_068737890.1

58. Fatty-acid-CoA ligase (dodecanoate transport via vectoral Co-A coupling)
   ATP [cytosol] + Coenzyme A [cytosol] + Dodecanoate (n-C12:0) [periplasm] + H+ [periplasm] → AMP [cytosol] + Dodecanoyl-CoA (n-C12:0CoA) [cytosol] + H+ [cytosol] + Diphosphate [cytosol]
   Genes: WP_068731824.1 or WP_068736825.1 or WP_068737239.1 or WP_068737270.1 or WP_084382187.1 or WP_084382316.1

59. Fatty-acid-CoA thioesterase (dodecanoate), EC 3.1.2.2
   Dodecanoyl-CoA (n-C12:0CoA) + H2O → Coenzyme A + Dodecanoate (n-C12:0) + H+  (cytosol)
   Genes: WP_068733930.1 or WP_068737890.1

60. Fatty-acid-CoA ligase (tetradecanoate transport via vectoral Co-A coupling)
   ATP [cytosol] + Coenzyme A [cytosol] + H+ [periplasm] + Tetradecanoate (n-C14:0) [periplasm] → AMP [cytosol] + H+ [cytosol] + Diphosphate [cytosol] + Tetradecanoyl-CoA (n-C14:0CoA) [cytosol]
   Genes: WP_068731824.1 or WP_068736825.1 or WP_068737239.1 or WP_068737270.1 or WP_084382187.1 or WP_084382316.1

61. Fatty-acid-CoA thioesterase (tetradecanoate), EC 3.1.2.2
   H2O + Tetradecanoyl-CoA (n-C14:0CoA) → Coenzyme A + H+ + Tetradecanoate (n-C14:0)  (cytosol)
   Genes: WP_068731794.1 or WP_068733930.1 or WP_068737890.1

62. Fatty-acid-CoA ligase (tetradecenoate transport via vectoral Co-A coupling)
   ATP [cytosol] + Coenzyme A [cytosol] + H+ [periplasm] + Tetradecenoate (n-C14:1) [periplasm] → AMP [cytosol] + H+ [cytosol] + Diphosphate [cytosol] + Tetradecenoyl-CoA (n-C14:1CoA) [cytosol]
   Genes: WP_068736825.1 or WP_068737239.1 or WP_068737270.1 or WP_084382187.1

63. Fatty-acid-CoA thioesterase (tetradecenoate)
   H2O + Tetradecenoyl-CoA (n-C14:1CoA) → Coenzyme A + H+ + Tetradecenoate (n-C14:1)  (cytosol)
   Genes: WP_068733930.1 or WP_068737890.1

64. Fatty-acid-CoA ligase (hexadecanoate transport via vectoral Co-A coupling)
   ATP [cytosol] + Coenzyme A [cytosol] + H+ [periplasm] + Hexadecanoate (n-C16:0) [periplasm] → AMP [cytosol] + H+ [cytosol] + Palmitoyl-CoA (n-C16:0CoA) [cytosol] + Diphosphate [cytosol]
   Genes: WP_068731824.1 or WP_068736825.1 or WP_068737239.1 or WP_068737270.1 or WP_084382187.1 or WP_084382316.1

65. Fatty-acid-CoA thioesterase (hexadecanoate), EC 3.1.2.22
   H2O + Palmitoyl-CoA (n-C16:0CoA) → Coenzyme A + H+ + Hexadecanoate (n-C16:0)  (cytosol)
   Genes: WP_068731794.1 or WP_068733930.1 or WP_068737890.1

66. Fatty-acid-CoA ligase (hexadecenoate transport via vectoral Co-A coupling)
   ATP [cytosol] + Coenzyme A [cytosol] + H+ [periplasm] + Hexadecenoate (n-C16:1) [periplasm] → AMP [cytosol] + H+ [cytosol] + Hexadecenoyl-CoA (n-C16:1CoA) [cytosol] + Diphosphate [cytosol]
   Genes: WP_068736825.1 or WP_068737239.1 or WP_068737270.1 or WP_084382187.1

67. Fatty-acid-CoA thioesterase (hexadecenoate)
   H2O + Hexadecenoyl-CoA (n-C16:1CoA) → Coenzyme A + H+ + Hexadecenoate (n-C16:1)  (cytosol)
   Genes: WP_068731794.1 or WP_068733930.1 or WP_068737890.1

68. Fatty-acid-CoA ligase (octadecanoate transport via vectoral Co-A coupling)
   ATP [cytosol] + Coenzyme A [cytosol] + H+ [periplasm] + Octadecanoate (n-C18:0) [periplasm] → AMP [cytosol] + H+ [cytosol] + Diphosphate [cytosol] + Stearoyl-CoA (n-C18:0CoA) [cytosol]
   Genes: WP_068736825.1 or WP_068737239.1 or WP_068737270.1 or WP_084382187.1

69. Fatty-acid-CoA thioesterase (octadecanoate), EC 3.1.2.2
   H2O + Stearoyl-CoA (n-C18:0CoA) → Coenzyme A + H+ + Octadecanoate (n-C18:0)  (cytosol)
   Genes: WP_068733930.1 or WP_068737890.1

70. Fatty-acid-CoA ligase (octadecenoate transport via vectoral Co-A coupling)
   ATP [cytosol] + Coenzyme A [cytosol] + H+ [periplasm] + Octadecenoate (n-C18:1) [periplasm] → AMP [cytosol] + H+ [cytosol] + Octadecenoyl-CoA (n-C18:1CoA) [cytosol] + Diphosphate [cytosol]
   Genes: WP_068736825.1 or WP_068737239.1 or WP_068737270.1 or WP_084382187.1

71. Fatty-acid-CoA thioesterase (octadecenoate)
   H2O + Octadecenoyl-CoA (n-C18:1CoA) → Coenzyme A + H+ + Octadecenoate (n-C18:1)  (cytosol)
   Genes: WP_068733930.1 or WP_068737890.1

72. Fatty-acid-CoA ligase (hexanoate transport via vectoral Co-A coupling)
   ATP [cytosol] + Coenzyme A [cytosol] + H+ [periplasm] + Hexanoate (n-C6:0) [periplasm] → AMP [cytosol] + H+ [cytosol] + Hexanoyl-CoA (n-C6:0CoA) [cytosol] + Diphosphate [cytosol]
   Genes: WP_068731824.1 or WP_068736825.1 or WP_068737239.1 or WP_068737270.1 or WP_084382187.1 or WP_084382316.1

73. Fatty-acid-CoA thioesterase (hexanoate)
   H2O + Hexanoyl-CoA (n-C6:0CoA) → Coenzyme A + H+ + Hexanoate (n-C6:0)  (cytosol)
   Genes: WP_068733930.1 or WP_068737890.1

74. Fatty-acid-CoA ligase (octanoate transport via vectoral Co-A coupling)
   ATP [cytosol] + Coenzyme A [cytosol] + H+ [periplasm] + Octanoate (n-C8:0) [periplasm] → AMP [cytosol] + H+ [cytosol] + Octanoyl-CoA (n-C8:0CoA) [cytosol] + Diphosphate [cytosol]
   Genes: WP_068731824.1 or WP_068736825.1 or WP_068737239.1 or WP_068737270.1 or WP_084382187.1 or WP_084382316.1

75. Fatty-acid-CoA thioesterase (octanoate)
   H2O + Octanoyl-CoA (n-C8:0CoA) → Coenzyme A + H+ + Octanoate (n-C8:0)  (cytosol)
   Genes: WP_068733930.1 or WP_068737890.1

76. Glucosamine-1-phosphate N-acetyltransferase, EC 2.3.1.157
   Acetyl-CoA + D-Glucosamine 1-phosphate → N-Acetyl-D-glucosamine 1-phosphate + Coenzyme A + H+  (cytosol)
   Genes: WP_068736766.1

77. UDP-N-acetylglucosamine diphosphorylase, EC 2.7.7.23
   N-Acetyl-D-glucosamine 1-phosphate + H+ + UTP → Diphosphate + UDP-N-acetyl-D-glucosamine  (cytosol)
   Genes: WP_068736766.1

78. UDP-N-acetylglucosamine 1-carboxyvinyltransferase, EC 2.5.1.7
   Phosphoenolpyruvate + UDP-N-acetyl-D-glucosamine → Phosphate + UDP-N-acetyl-3-O-(1-carboxyvinyl)-D-glucosamine  (cytosol)
   Genes: WP_068733383.1

79. UDP-N-acetylenolpyruvoylglucosamine reductase, EC 1.3.1.98
   H+ + Nicotinamide adenine dinucleotide phosphate - reduced + UDP-N-acetyl-3-O-(1-carboxyvinyl)-D-glucosamine → Nicotinamide adenine dinucleotide phosphate + UDP-N-acetylmuramate  (cytosol)
   Genes: WP_084382041.1

80. UDP-N-acetylmuramoyl-L-alanine synthetase, EC 6.3.2.8
   L-Alanine + ATP + UDP-N-acetylmuramate → ADP + H+ + Phosphate + UDP-N-acetylmuramoyl-L-alanine  (cytosol)
   Genes: WP_068736403.1

81. UDP-N-acetylmuramoyl-L-alanyl-D-glutamate synthetase, EC 6.3.2.9
   ATP + D-Glutamate + UDP-N-acetylmuramoyl-L-alanine → ADP + H+ + Phosphate + UDP-N-acetylmuramoyl-L-alanyl-D-glutamate  (cytosol)
   Genes: WP_068736408.1

82. UDP-N-acetylmuramoyl-L-alanyl-D-glutamyl-meso-2,6-diaminopimelate synthetase, EC 6.3.2.13
   Meso-2,6-Diaminoheptanedioate + ATP + UDP-N-acetylmuramoyl-L-alanyl-D-glutamate → ADP + H+ + Phosphate + UDP-N-acetylmuramoyl-L-alanyl-D-gamma-glutamyl-meso-2,6-diaminopimelate  (cytosol)
   Genes: WP_068736412.1

83. UTP-glucose-1-phosphate uridylyltransferase (irreversible), EC 2.7.7.9
   D-Glucose 1-phosphate + H+ + UTP → Diphosphate + UDPglucose  (cytosol)
   Genes: WP_068733586.1

84. UDPglucose 6-dehydrogenase, EC 1.1.1.22
   H2O + 2 Nicotinamide adenine dinucleotide + UDPglucose → 3 H+ + 2 Nicotinamide adenine dinucleotide - reduced + UDP-D-glucuronate  (cytosol)
   Genes: WP_068731568.1

85. Glutamine-fructose-6-phosphate transaminase, EC 2.6.1.16
   D-Fructose 6-phosphate + L-Glutamine → D-Glucosamine 6-phosphate + L-Glutamate  (cytosol)
   Genes: WP_068731732.1 or WP_068738619.1

86. Phosphoglucosamine mutase, EC 5.4.2.10
   D-Glucosamine 1-phosphate ⇌ D-Glucosamine 6-phosphate  (cytosol)
   Genes: WP_068735472.1

87. Glutamate racemase, EC 5.1.1.3
   D-Glutamate ⇌ L-Glutamate  (cytosol)
   Genes: WP_068735169.1

88. Myo-inositol 1-phosphatase, EC 3.1.3.25
   H2O + 1D-myo-Inositol 1-phosphate → Myo-Inositol + Phosphate  (cytosol)
   Genes: WP_068734839.1 or WP_084382598.1

89. Murein polymerizing transglycosylase
   2 Undecaprenyl-diphospho-N-acetylmuramoyl-(N-acetylglucosamine)-L-ala-D-glu-meso-2,6-diaminopimeloyl-D-ala-D-ala → 2 H+ + Two linked disacharide pentapeptide murein units (uncrosslinked, middle of chain) + 2 Undecaprenyl diphosphate  (extracellular space)
   Genes: WP_084382501.1

90. Murein crosslinking transpeptidase 1A:(A2pm->D-ala) (periplasm)
   Two linked disacharide pentapeptide murein units (uncrosslinked, middle of chain) → D-Alanine + Two disacharide linked murein units, pentapeptide crosslinked tetrapeptide (A2pm->D-ala) (middle of chain)  (extracellular space)
   Genes: WP_084382501.1

91. Murein crosslinking transpeptidase 1B:(A2pm->A2pm) (periplasm)
   Two linked disacharide pentapeptide murein units (uncrosslinked, middle of chain) → D-Alanyl-D-alanine + Two disacharide linked murein units, pentapeptide corsslinked tripeptide (A2pm->A2pm) (middle of chain)  (extracellular space)
   Genes: WP_084382501.1

92. Murein polymerizing transglycosylase 2 (three linked units)
   Two linked disacharide pentapeptide murein units (uncrosslinked, middle of chain) + Undecaprenyl-diphospho-N-acetylmuramoyl-(N-acetylglucosamine)-L-ala-D-glu-meso-2,6-diaminopimeloyl-D-ala-D-ala → H+ + Three linked disacharide pentapeptide murein units (uncrosslinked, middle of chain) + Undecaprenyl diphosphate  (extracellular space)
   Genes: WP_084382501.1

93. Murein crosslinking transpeptidase 1A:(A2pm->D-ala) (periplasm)
   Three linked disacharide pentapeptide murein units (uncrosslinked, middle of chain) → 2 D-Alanine + Three disacharide linked murein units (pentapeptide crosslinked tetrapeptide (A2pm->D-ala) tetrapeptide corsslinked tetrapeptide (A2pm->D-ala)) (middle of chain)  (extracellular space)
   Genes: WP_084382501.1

94. Undecaprenyl-diphosphatase
   H2O + Undecaprenyl diphosphate → H+ + Phosphate + Undecaprenyl phosphate  (cytosol)
   Genes: WP_068732342.1 or WP_068734186.1